Pathway: Cysteine and methionine metabolism - Toxoplasma gondii
KEGG pathway tgo00270
Organism: Toxoplasma gondii (Eukaryotes > Protists > Alveolates > Apicomplexans)
Genes are placed on KEGG's reference pathway by orthology. The organism may not use every step.
Class: Metabolism > Amino acid metabolism

Methionine degradation (module M00035, partly present)
1. L-Methionine => S-Adenosyl-L-methionine. Orthophosphate + Diphosphate + S-Adenosyl-L-methionine <=> ATP + L-Methionine + H2O (R00177, EC 2.5.1.6). Catalysed by S-adenosylmethionine synthetase: TGME49_240690 (7899677).
2. S-Adenosyl-L-methionine => S-Adenosyl-L-homocysteine. Reaction R04858. No gene is listed for this step.
3. S-Adenosyl-L-homocysteine => L-Homocysteine. S-Adenosyl-L-homocysteine + H2O <=> Adenosine + L-Homocysteine (R00192, EC 3.13.2.1). Catalysed by adenosylhomocysteinase: TGME49_225050 (7896155).
4. L-Serine + L-Homocysteine => L-Cystathionine. L-Serine + L-Homocysteine <=> L-Cystathionine + H2O (R01290, EC 4.2.1.22). Catalysed by cystathionine beta-synthase: TGME49_259180 (7894874).

Further reactions
- L-Aspartate => 4-Phospho-L-aspartate. ATP + L-Aspartate <=> ADP + 4-Phospho-L-aspartate (R00480, EC 2.7.2.4). Catalysed by aspartate kinase: TGME49_227090 (7895396).
- 4-Phospho-L-aspartate => L-Aspartate 4-semialdehyde. L-Aspartate 4-semialdehyde + Orthophosphate + NADP+ <=> 4-Phospho-L-aspartate + NADPH + H+ (R02291, EC 1.2.1.11). Catalysed by aspartate-semialdehyde dehydrogenase: TGME49_205420 (7893987).
- O-Acetyl-L-serine + Hydrogen sulfide => L-Cysteine. O-Acetyl-L-serine + Hydrogen sulfide <=> L-Cysteine + Acetate (R00897, EC 2.5.1.47). Catalysed by cysteine synthase: TGME49_278910 (7901547).
- L-Homocysteine => L-Methionine. S-Methyl-L-methionine + L-Homocysteine <=> 2 L-Methionine (R11063, EC 2.1.1.10). Catalysed by homocysteine S-methyltransferase: TGME49_257750 (7898999).
- 2-Oxobutanoate <=> (S)-2-Aminobutanoate. (S)-2-Aminobutanoate + 2-Oxoglutarate <=> 2-Oxobutanoate + L-Glutamate (R10991, EC 2.6.1.42). Catalysed by branched-chain amino acid aminotransferase: TGME49_297850 (7901469).
- (S)-2-Aminobutanoate => gamma-L-Glutamyl-L-2-aminobutyrate. ATP + L-Glutamate + (S)-2-Aminobutanoate <=> ADP + Orthophosphate + gamma-L-Glutamyl-L-2-aminobutyrate (R10993, EC 6.3.2.2). Catalysed by glutamate---cysteine ligase catalytic subunit: TGME49_232590 (7898887).
- L-Cysteine => 3-Sulfino-L-alanine. L-Cysteine + Oxygen <=> 3-Sulfino-L-alanine (R00893, EC 1.13.11.20). Catalysed by cysteine dioxygenase: TGME49_244406 (29769208).
- 3-Sulfino-L-alanine => 3-Sulfinylpyruvate. 3-Sulfino-L-alanine + 2-Oxoglutarate <=> 3-Sulfinylpyruvate + L-Glutamate (R02619, EC 2.6.1.1). Catalysed by aspartate aminotransferase, cytoplasmic: TGME49_248600 (7895974).
- Mercaptopyruvate => Pyruvate. Mercaptopyruvate + Thioredoxin <=> Hydrogen sulfide + Pyruvate + Thioredoxin disulfide (R03105, EC 2.8.1.2). Catalysed by thiosulfate/3-mercaptopyruvate sulfurtransferase: TGME49_305910 (7901314).
- L-Cysteine <=> Mercaptopyruvate. L-Cysteine + 2-Oxoglutarate <=> Mercaptopyruvate + Glutamate (R00896, EC 2.6.1.1). Catalysed by aspartate aminotransferase, cytoplasmic: TGME49_248600.
- L-Cysteate <=> 3-Sulfopyruvate. L-Cysteate + 2-Oxoglutarate <=> 3-Sulfopyruvate + L-Glutamate (R02433, EC 2.6.1.1). Catalysed by aspartate aminotransferase, cytoplasmic: TGME49_248600.
- O-Phospho-L-serine <=> 3-Phosphonooxypyruvate. O-Phospho-L-serine + 2-Oxoglutarate <=> 3-Phosphonooxypyruvate + L-Glutamate (R04173, EC 2.6.1.52). Catalysed by phosphoserine aminotransferase: TGME49_218780 (7893537).
- O-Phospho-L-serine => L-Cysteine. O-Phospho-L-serine + Hydrogen sulfide <=> L-Cysteine + Orthophosphate (R07274, EC 2.5.1.47). Catalysed by cysteine synthase: TGME49_278910.
